2-deoxy-D-ribose 1-phosphate degradation in Daphnia lumholtzi

Class: Carbohydrate degradation. Proteins placed by automatic annotation (unreviewed entries).

Sub-pathway: D-glyceraldehyde 3-phosphate and acetaldehyde from 2-deoxy-alpha-D-ribose 1-phosphate
Step 2 of 2: deoxyribose-phosphate aldolase (EC 4.1.2.4). Genes: EOG090X08W6 (A0A4Y7MBK0)
  2-deoxy-D-ribose 5-phosphate = D-glyceraldehyde 3-phosphate + acetaldehyde [RHEA:12821]
